MapMan bin: Plant organogenesis > flower formation > floral transition regulation > transcriptional regulator *(SOC1)
Species: Solanum tuberosum
Database: MapMan bin assignment (Mercator4 v7, UniTato)
Identifier: 29.5.3.5
Parent bin: Plant organogenesis > flower formation > floral transition regulation

Genes assigned to this bin (7):
- LOC102579699 (MADS-box protein SOC1-like)
- Soltu.DM.01G032700
- Soltu.DM.01G032710
- Soltu.DM.06G012830
- Soltu.DM.08G026760
- Soltu.DM.10G006870
- Soltu.DM.12G007760
